N-acetylmuramate degradation in Oceanobacillus bengalensis

Class: Amino-sugar metabolism. Proteins placed by automatic annotation (unreviewed entries).

Member: N-acetylmuramic acid 6-phosphate etherase (EC 4.2.1.126). Genes: murQ (D8M05_09345, A0A494YZQ4)
  N-acetyl-D-muramate 6-phosphate + H2O = N-acetyl-D-glucosamine 6-phosphate + (R)-lactate [RHEA:26410]
